L-arabinan degradation in Microstroma glucosiphilum

Class: Glycan metabolism. Proteins placed by automatic annotation (unreviewed entries).

Other members. Genes: BCV69DRAFT_285262 (A0A316U076)
